# Pentose and glucuronate interconversions - Deinococcus ficus
KEGG pathway dfc00040
Organism: Deinococcus ficus (Prokaryotes > Bacteria > Deinococcota > Deinococcus)
Projected from a reference pathway through KEGG orthologs, so not all of it need apply to this organism.
Class: Metabolism > Carbohydrate metabolism

## Reactions
  UDP-glucose <=> UDP-glucuronate. UDP-glucose + H2O + 2 NAD+ <=> UDP-glucuronate + 2 NADH + 2 H+ (R00286, EC 1.1.1.22). Catalysed by UDPglucose 6-dehydrogenase: DFI_18100.
  D-Xylulose <=> D-Xylulose 5-phosphate. ATP + D-Xylulose <=> ADP + D-Xylulose 5-phosphate (R01639, EC 2.7.1.17). Catalysed by xylulokinase: DFI_16245.
  2,5-Dioxopentanoate => 2-Oxoglutarate. 2,5-Dioxopentanoate + NADP+ + H2O <=> 2-Oxoglutarate + NADPH + H+ (R00264, EC 1.2.1.26). Catalysed by 2,5-dioxopentanoate dehydrogenase: DFI_14760.
  D-Xylulose <=> D-Lyxose (R01898, EC 5.3.1.15). Catalysed by D-lyxose ketol-isomerase: DFI_09570.
  D-Ribulose 5-phosphate <=> D-Xylulose 5-phosphate (R01529, EC 5.1.3.1). Catalysed by ribulose-phosphate 3-epimerase: DFI_09505.
